Organism: Saccharomyces pastorianus. Proteins placed by automatic annotation (unreviewed entries).

Sub-pathway: S-adenosylmethioninamine from S-adenosyl-L-methionine
Step 1 of 1: adenosylmethionine decarboxylase (EC 4.1.1.50). Genes: SPE2_1 (GRS66_004720, A0A6C1DZ10), SPE2_2 (GRS66_010635, A0A6C1EFU0)
  S-adenosyl-L-methionine + H(+) = S-adenosyl 3-(methylsulfanyl)propylamine + CO2 [RHEA:15981]

Pathway: S-adenosylmethioninamine biosynthesis (amine and polyamine biosynthesis) in Saccharomyces pastorianus.
